GMP biosynthesis in Gelatoporia subvermispora B

Class: Purine metabolism. Proteins placed by automatic annotation (unreviewed entries).

Sub-pathway: GMP from XMP (L-Gln route)
Step 1 of 1: GMP synthase (glutamine-hydrolyzing) (EC 6.3.5.2). Genes: CERSUDRAFT_117435 (M2QP28)
  XMP + L-glutamine + ATP + H2O = GMP + L-glutamate + AMP + diphosphate + 2 H(+) [RHEA:11680]
